Urea degradation in Teichococcus coralli

Class: Nitrogen metabolism. Proteins placed by automatic annotation (unreviewed entries).

Sub-pathway: CO(2) and NH(3) from urea (urease route)
Step 1 of 1: urease (EC 3.5.1.5). Genes: ureB (E0493_02845, A0A845B732), ureA (E0493_02840, A0A845BA94), ureC (E0493_02850, A0A845BFN0)
  urea + 2 H2O + H(+) = hydrogencarbonate + 2 NH4(+) [RHEA:20557]
